L-arginine biosynthesis in Apis cerana cerana

Class: Amino-acid biosynthesis. Proteins placed by automatic annotation (unreviewed entries).

Sub-pathway: L-arginine from L-ornithine and carbamoyl phosphate
Step 2 of 3: argininosuccinate synthase (EC 6.3.4.5). Genes: APICC_00325 (A0A2A3E636)
  L-citrulline + L-aspartate + ATP = 2-(N(omega)-L-arginino)succinate + AMP + diphosphate + H(+) [RHEA:10932]
